# Amino acid metabolism > degradation > aromatic amino acid > tyrosine > fumarylacetoacetate hydrolase (FAH)

Organism: Musa acuminata
Source: MapMan bin assignment (PLAZA 5.0)

Genes assigned to this bin (1):
- Ma04_g26040

Identifier: 4.2.8.4.4
Parent bin: Amino acid metabolism > degradation > aromatic amino acid > tyrosine
